EMBL GEMs Anaerorhabdus furcosa ATCC 25662: Vitamins and Cofactor Biosynthesis
Organism: Anaerorhabdus furcosa ATCC 25662
3 reactions and 2 genes.
The model file names no subsystems; reactions are grouped by the subsystem or pathway that their identifiers have in BiGG, VMH, KEGG or MetaCyc, so a group may be only a fragment of its pathway.

reaction | equation | compartment | EC | gene rule | PMID
MECDPDH4: 2C-methyl-D-erythritol 2,4 cyclodiphosphate dehydratase | 2-C-methyl-D-erythritol 2,4-cyclodiphosphate + H+ + Ferredoxin (reduced form 4:2) → 1-hydroxy-2-methyl-2-(E)-butenyl 4-diphosphate + H2O + Ferredoxin (oxidized form 4:2) | cytosol | - | WP_078712318.1 | -
MTHFR: 5,10-methylenetetrahydrofolate reductase (FADH2) | FADH2 + H+ + 5,10-Methylenetetrahydrofolate → 5-Methyltetrahydrofolate + FAD | cytosol | 1.7.99.5 | - | -
PPNCL: Phosphopantothenate-cysteine ligase | D-4'-Phosphopantothenate + CTP + L-Cysteine → N-((R)-4-Phosphopantothenoyl)-L-cysteine + CDP + H+ + Phosphate | cytosol | 6.3.2.5 | WP_078710686.1 | -